Fatty acid degradation - Ips typographus (European spruce bark beetle)
KEGG pathway ity00071
Organism: Ips typographus (European spruce bark beetle)
Derived from the reference map by orthology, which does not show that the pathway is active here.
Only part of this genome's gene assignments is listed here.
Class: Metabolism > Lipid metabolism

## beta-Oxidation (module M00087, partly present)
1. Palmitoyl-CoA => trans-Hexadec-2-enoyl-CoA. Palmitoyl-CoA + FAD <=> trans-Hexadec-2-enoyl-CoA + FADH2 (R01279, EC 1.3.3.6). Catalysed by acyl-CoA oxidase: 145727889.
2. trans-Hexadec-2-enoyl-CoA <=> (S)-3-Hydroxyhexadecanoyl-CoA. Reaction R04738.
3. (S)-3-Hydroxyhexadecanoyl-CoA <=> 3-Oxopalmitoyl-CoA. Reaction R04737.
4. 3-Oxopalmitoyl-CoA <=> Tetradecanoyl-CoA + Acetyl-CoA. Tetradecanoyl-CoA + Acetyl-CoA <=> CoA + 3-Oxopalmitoyl-CoA (R03991, EC 2.3.1.16). Catalysed by acetyl-CoA acyltransferase 2: yip2 (145729601).
5. Tetradecanoyl-CoA => trans-Tetradec-2-enoyl-CoA. Tetradecanoyl-CoA + FAD <=> trans-Tetradec-2-enoyl-CoA + FADH2 (R03990, EC 1.3.3.6). Catalysed by acyl-CoA oxidase: 145727889.
6. trans-Tetradec-2-enoyl-CoA <=> (S)-3-Hydroxytetradecanoyl-CoA. Reaction R04740.
7. (S)-3-Hydroxytetradecanoyl-CoA <=> 3-Oxotetradecanoyl-CoA. Reaction R04739.
8. 3-Oxotetradecanoyl-CoA <=> Lauroyl-CoA + Acetyl-CoA. Lauroyl-CoA + Acetyl-CoA <=> CoA + 3-Oxotetradecanoyl-CoA (R03858, EC 2.3.1.16). Catalysed by acetyl-CoA acyltransferase 2: yip2.
9. Lauroyl-CoA => 2-trans-Dodecenoyl-CoA. Lauroyl-CoA + FAD <=> 2-trans-Dodecenoyl-CoA + FADH2 (R03857, EC 1.3.3.6). Catalysed by acyl-CoA oxidase: 145727889.
10. 2-trans-Dodecenoyl-CoA <=> (S)-3-Hydroxydodecanoyl-CoA. Reaction R04170.
11. (S)-3-Hydroxydodecanoyl-CoA <=> 3-Oxododecanoyl-CoA. Reaction R04741.
12. 3-Oxododecanoyl-CoA <=> Decanoyl-CoA + Acetyl-CoA. Decanoyl-CoA + Acetyl-CoA <=> CoA + 3-Oxododecanoyl-CoA (R04742, EC 2.3.1.16). Catalysed by acetyl-CoA acyltransferase 2: yip2.
13. Decanoyl-CoA => trans-Dec-2-enoyl-CoA. Decanoyl-CoA + FAD <=> trans-Dec-2-enoyl-CoA + FADH2 (R04754, EC 1.3.3.6). Catalysed by acyl-CoA oxidase: 145727889.
14. trans-Dec-2-enoyl-CoA <=> (S)-Hydroxydecanoyl-CoA. Reaction R04744.
15. (S)-Hydroxydecanoyl-CoA <=> 3-Oxodecanoyl-CoA. Reaction R04743.
16. 3-Oxodecanoyl-CoA <=> Octanoyl-CoA + Acetyl-CoA. Octanoyl-CoA + Acetyl-CoA <=> CoA + 3-Oxodecanoyl-CoA (R03778, EC 2.3.1.16). Catalysed by acetyl-CoA acyltransferase 2: yip2.
17. Octanoyl-CoA => trans-Oct-2-enoyl-CoA. Octanoyl-CoA + FAD <=> trans-Oct-2-enoyl-CoA + FADH2 (R03777, EC 1.3.3.6). Catalysed by acyl-CoA oxidase: 145727889.
18. trans-Oct-2-enoyl-CoA <=> (S)-3-Hydroxyoctanoyl-CoA. Reaction R04746.
19. (S)-3-Hydroxyoctanoyl-CoA <=> 3-Oxooctanoyl-CoA. Reaction R04745.
20. 3-Oxooctanoyl-CoA <=> Hexanoyl-CoA + Acetyl-CoA. Hexanoyl-CoA + Acetyl-CoA <=> CoA + 3-Oxooctanoyl-CoA (R04747, EC 2.3.1.16). Catalysed by acetyl-CoA acyltransferase 2: yip2.
21. Hexanoyl-CoA => trans-Hex-2-enoyl-CoA. Hexanoyl-CoA + FAD <=> trans-Hex-2-enoyl-CoA + FADH2 (R04751, EC 1.3.3.6). Catalysed by acyl-CoA oxidase: 145727889.
22. trans-Hex-2-enoyl-CoA <=> (S)-Hydroxyhexanoyl-CoA. Reaction R04749.
23. (S)-Hydroxyhexanoyl-CoA <=> 3-Oxohexanoyl-CoA. Reaction R04748.
24. 3-Oxohexanoyl-CoA <=> Butanoyl-CoA + Acetyl-CoA. Acetyl-CoA + Butanoyl-CoA <=> CoA + 3-Oxohexanoyl-CoA (R01177, EC 2.3.1.16). Catalysed by acetyl-CoA acyltransferase 2: yip2.
25. Butanoyl-CoA => Crotonoyl-CoA. Butanoyl-CoA + FAD <=> FADH2 + Crotonoyl-CoA (R01175, EC 1.3.3.6). Catalysed by acyl-CoA oxidase: 145727889.
26. Crotonoyl-CoA <=> (S)-3-Hydroxybutanoyl-CoA. Reaction R03026.
27. (S)-3-Hydroxybutanoyl-CoA <=> Acetoacetyl-CoA. Reaction R01975.
28. Acetoacetyl-CoA <=> Acetyl-CoA. 2 Acetyl-CoA <=> CoA + Acetoacetyl-CoA (R00238, EC 2.3.1.16). Catalysed by acetyl-CoA acyltransferase 2: yip2.

## Further reactions
Hexadecanoic acid <=> Palmitoyl-CoA. ATP + Hexadecanoic acid + CoA <=> AMP + Palmitoyl-CoA + Diphosphate (R01280, EC 6.2.1.3). Catalysed by long-chain-fatty-acid---CoA ligase: Acsl (145734116), 145740328.
Primary alcohol <=> Aldehyde. Primary alcohol + NAD+ <=> Aldehyde + NADH + H+ (R00623, EC 1.1.1.1). Catalysed by S-(hydroxymethyl)glutathione dehydrogenase / alcohol dehydrogenase: Fdh (145733076).

## Modules complete in this genome
beta-Oxidation, acyl-CoA synthesis (M00086)
